Glycolysis in Zhaonella formicivorans K32

Genome GCF_004353525.1 (Clostridia); 12 of 18 orthologous groups present.

- Pgi, Glucose-6-phosphate isomerase (COG0166; EC 5.3.1.9): EYS13_RS08790 (WP_277998183.1, 438 aa)
  alpha-D-glucose 6-phosphate = beta-D-fructose 6-phosphate
- OxdD, Oxalate decarboxylase/archaeal phosphoglucose isomerase (COG2140; EC 5.3.1.9): EYS13_RS08530 (WP_227761786.1, 245 aa)
  alpha-D-glucose 6-phosphate = beta-D-fructose 6-phosphate
- PfkA, 6-phosphofructokinase, ATP- or PPi-dependent (COG0205; EC 2.7.1.11;EC 2.7.1.90): EYS13_RS01565 (WP_227765280.1, 319 aa)
  beta-D-fructose 6-phosphate + ATP = beta-D-fructose 1,6-bisphosphate + ADP + H(+); beta-D-fructose 6-phosphate + diphosphate = beta-D-fructose 1,6-bisphosphate + phosphate + H(+)
- RbsK, 6-phosphofructokinase, ribokinase family (COG0524; EC 2.7.1.11): EYS13_RS09055 (WP_227761919.1, 316 aa), EYS13_RS10150 (WP_227762232.1, 313 aa), EYS13_RS15080 (WP_227764326.1, 306 aa)
  beta-D-fructose 6-phosphate + ATP = beta-D-fructose 1,6-bisphosphate + ADP + H(+)
- Fba, Fructose bisphosphate aldolase, class II (COG0191; EC 4.1.2.13): EYS13_RS10145 (WP_227762230.1, 283 aa), EYS13_RS11430 (WP_227762611.1, 284 aa)
  beta-D-fructose 1,6-bisphosphate = D-glyceraldehyde 3-phosphate + dihydroxyacetone phosphate
- FbaB, Fructose bisphosphate aldolase, class IA (COG1830; EC 4.1.2.13): EYS13_RS01675 (WP_227765323.1, 259 aa), EYS13_RS10445 (WP_227762307.1, 258 aa)
  beta-D-fructose 1,6-bisphosphate = D-glyceraldehyde 3-phosphate + dihydroxyacetone phosphate
- TpiA, Triosephosphate isomerase (COG0149; EC 5.3.1.1): EYS13_RS10385 (WP_227762288.1, 251 aa)
  D-glyceraldehyde 3-phosphate = dihydroxyacetone phosphate
- GapA, Glyceraldehyde-3-phosphate dehydrogenase (COG0057; EC 1.2.1.12): EYS13_RS09615 (WP_227762090.1, 345 aa), EYS13_RS10395 (WP_227762290.1, 335 aa)
  D-glyceraldehyde 3-phosphate + phosphate + NAD(+) = (2R)-3-phospho-glyceroyl phosphate + NADH + H(+)
- Pgk, 3-phosphoglycerate kinase (COG0126; EC 2.7.2.3): EYS13_RS09610 (WP_227762089.1, 421 aa), EYS13_RS10390 (WP_227762289.1, 394 aa)
  (2R)-3-phosphoglycerate + ATP = (2R)-3-phospho-glyceroyl phosphate + ADP
- GpmI, Phosphoglycerate mutase, BPG-independent (COG0696; EC 5.4.2.12): EYS13_RS10380 (WP_227762287.1, 514 aa)
  (2R)-2-phosphoglycerate = (2R)-3-phosphoglycerate
- Eno, Enolase (COG0148; EC 4.2.1.11): EYS13_RS10375 (WP_227762286.1, 428 aa)
  (2R)-2-phosphoglycerate = phosphoenolpyruvate + H2O
- PykF, Pyruvate kinase (COG0469; EC 2.7.1.40): EYS13_RS01570 (WP_227765281.1, 583 aa)
  pyruvate + ATP = phosphoenolpyruvate + ADP + H(+)
Not found in this genome: Glk (COG0837), Hxk (COG5026), Pfk2 (COG4809), Fba1 (COG3588), GpmA (COG0588), ApgM (COG3635)
